L-leucine degradation in Linderina pennispora

Class: Amino-acid degradation. Proteins placed by automatic annotation (unreviewed entries).

Sub-pathway: (S)-3-hydroxy-3-methylglutaryl-CoA from 3-isovaleryl-CoA
Step 2 of 3: methylcrotonoyl-CoA carboxylase (EC 6.4.1.4). Genes: DL89DRAFT_274669 (A0A1Y1WBL6)
  3-methylbut-2-enoyl-CoA + hydrogencarbonate + ATP = 3-methyl-(2E)-glutaconyl-CoA + ADP + phosphate + H(+) [RHEA:13589]
